Organism: Cardamine hirsuta
Source: MapMan bin assignment (PLAZA 5.0)

Glutamyl-tRNA synthetase (1):
CARHR277960

Glutamyl-tRNA reductase (2):
CARHR010060, CARHR053630

Glutamyl-tRNA reductase regulation (2):
CARHR088970, CARHR097080

Glutamate-1-semialdehyde-2,1-aminomutase (1):
CARHR277440

MapMan bin: Coenzyme metabolism > tetrapyrrol biosynthesis > 5-aminolevulinic acid formation
Identifier: 7.12.1
Parent bin: Coenzyme metabolism > tetrapyrrol biosynthesis
Child terms with annotated genes: Coenzyme metabolism > tetrapyrrol biosynthesis > 5-aminolevulinic acid formation > glutamyl-tRNA synthetase (GluRS) (1); Coenzyme metabolism > tetrapyrrol biosynthesis > 5-aminolevulinic acid formation > glutamyl-tRNA reductase (2); Coenzyme metabolism > tetrapyrrol biosynthesis > 5-aminolevulinic acid formation > glutamyl-tRNA reductase regulation (2); Coenzyme metabolism > tetrapyrrol biosynthesis > 5-aminolevulinic acid formation > glutamate-1-semialdehyde-2,1-aminomutase (1)
